Organism: Thalassolituus oleivorans MIL-1, genome GCF_000355675.1 (Gammaproteobacteria); 8 of 9 orthologous groups of one pathway present.

- FolE, GTP cyclohydrolase I (COG0302; EC 3.5.4.16): TOL_RS09795 (WP_015487161.1, 183 aa)
- NIF3, GTP cyclohydrolase II (COG0327; EC 3.5.4.16): TOL_RS14875 (WP_015488190.1, 253 aa)
- PhoA, Alkaline phosphatase (COG1785; EC 3.1.3.1): TOL_RS03045 (WP_015485803.1, 555 aa)
- FolB, Dihydroneopterin aldolase (COG1539; EC 4.1.2.25): TOL_RS02835 (WP_015485759.1, 117 aa)
- FolK, 7,8-dihydro-6-hydroxymethylpterin-pyrophosphokinase (COG0801; EC 2.7.6.3): TOL_RS02840 (WP_015485760.1, 170 aa), TOL_RS04940 (WP_015486194.1, 140 aa), TOL_RS14490 (WP_015488108.1, 164 aa)
- FolP, Dihydropteroate synthase (COG0294; EC 2.5.1.15): TOL_RS13145 (WP_015487835.1, 280 aa)
- FolC, Folylpolyglutamate synthase/Dihydrofolate synthase (COG0285; EC 6.3.2.12;EC 6.3.2.17): TOL_RS07415 (WP_015486696.1, 430 aa)
- FolA, Dihydrofolate reductase (COG0262; EC 1.5.1.3): TOL_RS17360 (WP_197537900.1, 167 aa)
Not found in this genome: FolE2 (COG1469)

Pathway or system: Folate biosynthesis.
